Tetrahydrobiopterin biosynthesis in Acinonyx jubatus

Class: Cofactor biosynthesis. Proteins placed by automatic annotation (unreviewed entries).

Sub-pathway: tetrahydrobiopterin from 7,8-dihydroneopterin triphosphate
Step 1 of 3: 6-pyruvoyltetrahydropterin synthase (EC 4.2.3.12). Genes: PTS (A0A6J1XIJ5)
  7,8-dihydroneopterin 3'-triphosphate = 6-pyruvoyl-5,6,7,8-tetrahydropterin + triphosphate + H(+) [RHEA:22048]
